Organism: Marichromatium purpuratum 984. Proteins placed by automatic annotation (unreviewed entries).

Sub-pathway: D-alanine from L-alanine
Step 1 of 1: alanine racemase (EC 5.1.1.1). Genes: MARPU_10425 (W0E054)
  L-alanine = D-alanine [RHEA:20249]

Pathway: D-alanine biosynthesis (amino-acid biosynthesis) in Marichromatium purpuratum 984.
